Cell Envelope Biosynthesis in Gluconacetobacter diazotrophicus PA1 5
Subsystem of EMBL GEMs Gluconacetobacter diazotrophicus PA1 5, a genome-scale metabolic model of Gluconacetobacter diazotrophicus PA1 5. It holds 110 reactions and 41 genes.
The model file names no subsystems; reactions are grouped by the subsystem or pathway that their identifiers have in BiGG, VMH, KEGG or MetaCyc, so a group may be only a fragment of its pathway.

- Acetoacetyl-ACP + H+ + Nicotinamide adenine dinucleotide phosphate - reduced <=> (3R)-3-Hydroxyacyl-[acyl-carrier protein] + Nicotinamide adenine dinucleotide phosphate in the cytosol. 3-oxoacyl-[acyl-carrier-protein] reductase (n-C4:0) (EC 1.1.1.100), encoded by WP_012553414.1 or GDIA_RS04940 or GDIA_RS11595 or fabG.
- (3R)-3-Hydroxyacyl-[acyl-carrier protein] => But-2-enoyl-[acyl-carrier protein] + H2O in the cytosol. 3-hydroxyacyl-[acyl-carrier-protein] dehydratase (n-C4:0) (EC 4.2.1.58), encoded by fabZ.
- But-2-enoyl-[acyl-carrier protein] + H+ + Nicotinamide adenine dinucleotide - reduced => Butyryl-ACP (n-C4:0ACP) + Nicotinamide adenine dinucleotide in the cytosol. Enoyl-[acyl-carrier-protein] reductase (NADH) (n-C4:0) (EC 2.3.1.-), encoded by fabI.
- Butyryl-ACP (n-C4:0ACP) + H+ + Malonyl-[acyl-carrier protein] => 3-Oxohexanoyl-[acyl-carrier protein] + Acyl carrier protein + CO2 in the cytosol. 3-oxoacyl-[acyl-carrier-protein] synthase (n-C6:0) (EC 2.3.1.86), encoded by GDIA_RS16530 or WP_012554938.1.
- 3-Oxohexanoyl-[acyl-carrier protein] + H+ + Nicotinamide adenine dinucleotide phosphate - reduced <=> (R)-3-Hydroxyhexanoyl-[acyl-carrier protein] + Nicotinamide adenine dinucleotide phosphate in the cytosol. 3-oxoacyl-[acyl-carrier-protein] reductase (n-C6:0) (EC 2.3.1.86), encoded by WP_012553414.1 or GDIA_RS04940 or GDIA_RS11595 or fabG.
- (R)-3-Hydroxyhexanoyl-[acyl-carrier protein] => H2O + Trans-Hex-2-enoyl-[acyl-carrier protein] in the cytosol. 3-hydroxyacyl-[acyl-carrier-protein] dehydratase (n-C6:0) (EC 4.2.1.59), encoded by fabZ.
- H+ + Nicotinamide adenine dinucleotide - reduced + Trans-Hex-2-enoyl-[acyl-carrier protein] => Hexanoyl-ACP (n-C6:0ACP) + Nicotinamide adenine dinucleotide in the cytosol. Enoyl-[acyl-carrier-protein] reductase (NADH) (n-C6:0) (EC 2.3.1.-), encoded by fabI.
- H+ + Hexanoyl-ACP (n-C6:0ACP) + Malonyl-[acyl-carrier protein] => 3-Oxooctanoyl-[acyl-carrier protein] + Acyl carrier protein + CO2 in the cytosol. 3-oxoacyl-[acyl-carrier-protein] synthase (n-C8:0) (EC 2.3.1.86), encoded by GDIA_RS16530 or WP_012554938.1.
- 3-Oxooctanoyl-[acyl-carrier protein] + H+ + Nicotinamide adenine dinucleotide phosphate - reduced <=> (R)-3-Hydroxyoctanoyl-[acyl-carrier protein] + Nicotinamide adenine dinucleotide phosphate in the cytosol. 3-oxoacyl-[acyl-carrier-protein] reductase (n-C8:0) (EC 2.3.1.86), encoded by WP_012553414.1 or GDIA_RS04940 or GDIA_RS11595 or fabG.
- (R)-3-Hydroxyoctanoyl-[acyl-carrier protein] => H2O + Trans-Oct-2-enoyl-[acyl-carrier protein] in the cytosol. 3-hydroxyacyl-[acyl-carrier-protein] dehydratase (n-C8:0) (EC 4.2.1.59), encoded by fabZ.
- H+ + Nicotinamide adenine dinucleotide - reduced + Trans-Oct-2-enoyl-[acyl-carrier protein] => Nicotinamide adenine dinucleotide + Octanoyl-ACP (n-C8:0ACP) in the cytosol. Enoyl-[acyl-carrier-protein] reductase (NADH) (n-C8:0) (EC 2.3.1.-), encoded by fabI.
- H+ + Malonyl-[acyl-carrier protein] + Octanoyl-ACP (n-C8:0ACP) => 3-Oxodecanoyl-[acyl-carrier protein] + Acyl carrier protein + CO2 in the cytosol. 3-oxoacyl-[acyl-carrier-protein] synthase (n-C10:0) (EC 2.3.1.86), encoded by GDIA_RS16530 or WP_012554938.1.
- 3-Oxodecanoyl-[acyl-carrier protein] + H+ + Nicotinamide adenine dinucleotide phosphate - reduced <=> (R)-3-Hydroxydecanoyl-[acyl-carrier protein] + Nicotinamide adenine dinucleotide phosphate in the cytosol. 3-oxoacyl-[acyl-carrier-protein] reductase (n-C10:0) (EC 2.3.1.86), encoded by WP_012553414.1 or GDIA_RS04940 or GDIA_RS11595 or fabG.
- (R)-3-Hydroxydecanoyl-[acyl-carrier protein] => H2O + Trans-Dec-2-enoyl-[acyl-carrier protein] in the cytosol. 3-hydroxyacyl-[acyl-carrier-protein] dehydratase (n-C10:0) (EC 4.2.1.59), encoded by fabZ.
- H+ + Nicotinamide adenine dinucleotide - reduced + Trans-Dec-2-enoyl-[acyl-carrier protein] => Decanoyl-ACP (n-C10:0ACP) + Nicotinamide adenine dinucleotide in the cytosol. Enoyl-[acyl-carrier-protein] reductase (NADH) (n-C10:0) (EC 2.3.1.-), encoded by fabI.
- Decanoyl-ACP (n-C10:0ACP) + H+ + Malonyl-[acyl-carrier protein] => 3-Oxododecanoyl-[acyl-carrier protein] + Acyl carrier protein + CO2 in the cytosol. 3-oxoacyl-[acyl-carrier-protein] synthase (n-C12:0) (EC 2.3.1.86), encoded by GDIA_RS16530 or WP_012554938.1.
- 3-Oxododecanoyl-[acyl-carrier protein] + H+ + Nicotinamide adenine dinucleotide phosphate - reduced <=> (R)-3-Hydroxydodecanoyl-[acyl-carrier protein] + Nicotinamide adenine dinucleotide phosphate in the cytosol. 3-oxoacyl-[acyl-carrier-protein] reductase (n-C12:0) (EC 2.3.1.86), encoded by WP_012553414.1 or GDIA_RS04940 or GDIA_RS11595 or fabG.
- (R)-3-Hydroxydodecanoyl-[acyl-carrier protein] => H2O + Trans-Dodec-2-enoyl-[acyl-carrier protein] in the cytosol. 3-hydroxyacyl-[acyl-carrier-protein] dehydratase (n-C12:0) (EC 4.2.1.59), encoded by fabZ.
- H+ + Nicotinamide adenine dinucleotide - reduced + Trans-Dodec-2-enoyl-[acyl-carrier protein] => Dodecanoyl-ACP (n-C12:0ACP) + Nicotinamide adenine dinucleotide in the cytosol. Enoyl-[acyl-carrier-protein] reductase (NADH) (n-C12:0) (EC 2.3.1.-), encoded by fabI.
- Dodecanoyl-ACP (n-C12:0ACP) + H+ + Malonyl-[acyl-carrier protein] => 3-Oxotetradecanoyl-[acyl-carrier protein] + Acyl carrier protein + CO2 in the cytosol. 3-oxoacyl-[acyl-carrier-protein] synthase (n-C14:0) (EC 2.3.1.86), encoded by GDIA_RS16530 or WP_012554938.1.
- 3-Oxotetradecanoyl-[acyl-carrier protein] + H+ + Nicotinamide adenine dinucleotide phosphate - reduced <=> (R)-3-Hydroxytetradecanoyl-[acyl-carrier protein] + Nicotinamide adenine dinucleotide phosphate in the cytosol. 3-oxoacyl-[acyl-carrier-protein] reductase (n-C14:0) (EC 2.3.1.86), encoded by WP_012553414.1 or GDIA_RS04940 or GDIA_RS11595 or fabG.
- (R)-3-Hydroxytetradecanoyl-[acyl-carrier protein] => H2O + Trans-Tetradec-2-enoyl-[acyl-carrier protein] in the cytosol. 3-hydroxyacyl-[acyl-carrier-protein] dehydratase (n-C14:0) (EC 4.2.1.59), encoded by fabZ.
- H+ + Nicotinamide adenine dinucleotide - reduced + Trans-Tetradec-2-enoyl-[acyl-carrier protein] => Myristoyl-ACP (n-C14:0ACP) + Nicotinamide adenine dinucleotide in the cytosol. Enoyl-[acyl-carrier-protein] reductase (NADH) (n-C14:0) (EC 2.3.1.-), encoded by fabI.
- H+ + Malonyl-[acyl-carrier protein] + Myristoyl-ACP (n-C14:0ACP) => 3-Oxohexadecanoyl-[acyl-carrier protein] + Acyl carrier protein + CO2 in the cytosol. 3-oxoacyl-[acyl-carrier-protein] synthase (n-C16:0) (EC 2.3.1.86), encoded by GDIA_RS16530 or WP_012554938.1.
- 3-Oxohexadecanoyl-[acyl-carrier protein] + H+ + Nicotinamide adenine dinucleotide phosphate - reduced <=> R-3-hydroxypalmitoyl-[acyl-carrier protein] + Nicotinamide adenine dinucleotide phosphate in the cytosol. 3-oxoacyl-[acyl-carrier-protein] reductase (n-C16:0) (EC 2.3.1.86), encoded by WP_012553414.1 or GDIA_RS04940 or GDIA_RS11595 or fabG.
- R-3-hydroxypalmitoyl-[acyl-carrier protein] => H2O + Trans-Hexadec-2-enoyl-[acyl-carrier protein] in the cytosol. 3-hydroxyacyl-[acyl-carrier-protein] dehydratase (n-C16:0) (EC 4.2.1.59), encoded by fabZ.
- H+ + Nicotinamide adenine dinucleotide - reduced + Trans-Hexadec-2-enoyl-[acyl-carrier protein] => Nicotinamide adenine dinucleotide + Palmitoyl-ACP (n-C16:0ACP) in the cytosol. Enoyl-[acyl-carrier-protein] reductase (NADH) (n-C16:0) (EC 1.3.1.9), encoded by fabI.
- H+ + Malonyl-[acyl-carrier protein] + Palmitoyl-ACP (n-C16:0ACP) => 3-Oxooctadecanoyl-[acyl-carrier protein] + Acyl carrier protein + CO2 in the cytosol. 3-oxoacyl-[acyl-carrier-protein] synthase (n-C18:0) (EC 2.3.1.41), encoded by GDIA_RS16530 or WP_012554938.1.
- 3-Oxooctadecanoyl-[acyl-carrier protein] + H+ + Nicotinamide adenine dinucleotide phosphate - reduced <=> (R)-3-Hydroxyoctadecanoyl-[acyl-carrier protein] + Nicotinamide adenine dinucleotide phosphate in the cytosol. 3-oxoacyl-[acyl-carrier-protein] reductase (n-C18:0) (EC 1.1.1.100), encoded by WP_012553414.1 or GDIA_RS04940 or GDIA_RS11595 or fabG.
- (R)-3-Hydroxyoctadecanoyl-[acyl-carrier protein] => H2O + Trans-octadec-2-enoyl-[acyl-carrier protein] in the cytosol. 3-hydroxyacyl-[acyl-carrier-protein] dehydratase (n-C18:0) (EC 4.2.1.61), encoded by fabZ.
- H+ + Nicotinamide adenine dinucleotide - reduced + Trans-octadec-2-enoyl-[acyl-carrier protein] => Nicotinamide adenine dinucleotide + Octadecanoyl-ACP (n-C18:0ACP) in the cytosol. Enoyl-[acyl-carrier-protein] reductase (NADH) (n-C18:0) (EC 1.3.1.9), encoded by fabI.
- H+ + Nicotinamide adenine dinucleotide phosphate - reduced + Trans-octadec-2-enoyl-[acyl-carrier protein] => Nicotinamide adenine dinucleotide phosphate + Octadecanoyl-ACP (n-C18:0ACP) in the cytosol. Enoyl-[acyl-carrier-protein] reductase (NADPH) (n-C18:0) (EC 1.3.1.10), encoded by fabI.
- Acyl carrier protein + ATP + Tetradecanoate (n-C14:0) => AMP + Myristoyl-ACP (n-C14:0ACP) + Diphosphate in the cytosol. Acyl-[acyl-carrier-protein] synthetase (n-C14:0) (EC 6.2.1.20), no gene assigned.
- Acyl carrier protein + ATP + Hexadecenoate (n-C16:1) => AMP + Cis-hexadec-9-enoyl-[acyl-carrier protein] (n-C16:1) + Diphosphate in the cytosol. Acyl-[acyl-carrier-protein] synthetase  (n-C16:1), no gene assigned.
- H+ + Cis-hexadec-9-enoyl-[acyl-carrier protein] (n-C16:1) + Malonyl-[acyl-carrier protein] => 3-oxo-cis-vacc-11-enoyl-[acyl-carrier protein] + Acyl carrier protein + CO2 in the cytosol. 3-oxoacyl-[acyl-carrier-protein] synthase (n-C18:1) (EC 2.3.1.179), encoded by GDIA_RS16530 or WP_012554938.1.
- 3-oxo-cis-vacc-11-enoyl-[acyl-carrier protein] + H+ + Nicotinamide adenine dinucleotide phosphate - reduced => (R)-3-hydroxy-cis-vacc-11-enoyl-[acyl-carrier protein] + Nicotinamide adenine dinucleotide phosphate in the cytosol. 3-oxoacyl-[acyl-carrier-protein] reductase (n-C18:1) (EC 1.1.1.100), encoded by WP_012553414.1 or GDIA_RS04940 or GDIA_RS11595 or fabG.
- (R)-3-hydroxy-cis-vacc-11-enoyl-[acyl-carrier protein] => H2O + Trans-3-cis-11-vacceoyl-[acyl-carrier protein] in the cytosol. 3-hydroxyacyl-[acyl-carrier-protein] dehydratase (n-C18:1) (EC 4.2.1.61), encoded by fabZ.
- H+ + Nicotinamide adenine dinucleotide - reduced + Trans-3-cis-11-vacceoyl-[acyl-carrier protein] => Nicotinamide adenine dinucleotide + Cis-octadec-11-enoyl-[acyl-carrier protein] (n-C18:1) in the cytosol. Enoyl-[acyl-carrier-protein] reductase (NADH) (n-C18:1) (EC 1.3.1.9), encoded by fabI.
- H+ + Nicotinamide adenine dinucleotide phosphate - reduced + Trans-3-cis-11-vacceoyl-[acyl-carrier protein] => Nicotinamide adenine dinucleotide phosphate + Cis-octadec-11-enoyl-[acyl-carrier protein] (n-C18:1) in the cytosol. Enoyl-[acyl-carrier-protein] reductase (NADPH) (n-C18:1) (EC 1.3.1.10), encoded by fabI.
- H+ + Nicotinamide adenine dinucleotide phosphate - reduced + Trans-Hexadec-2-enoyl-[acyl-carrier protein] => Nicotinamide adenine dinucleotide phosphate + Palmitoyl-ACP (n-C16:0ACP) in the cytosol. Enoyl-[acyl-carrier-protein] reductase (NADPH) (n-C16:0) (EC 1.3.1.10), encoded by fabI.
- H+ + Nicotinamide adenine dinucleotide phosphate - reduced + Trans-Tetradec-2-enoyl-[acyl-carrier protein] => Myristoyl-ACP (n-C14:0ACP) + Nicotinamide adenine dinucleotide phosphate in the cytosol. Enoyl-[acyl-carrier-protein] reductase (NADPH) (n-C14:0) (EC 2.3.1.86), encoded by fabI.
- H+ + Nicotinamide adenine dinucleotide phosphate - reduced + Trans-Dodec-2-enoyl-[acyl-carrier protein] => Dodecanoyl-ACP (n-C12:0ACP) + Nicotinamide adenine dinucleotide phosphate in the cytosol. Enoyl-[acyl-carrier-protein] reductase (NADPH) (n-C12:0) (EC 2.3.1.86), encoded by fabI.
- H+ + Nicotinamide adenine dinucleotide phosphate - reduced + Trans-Dec-2-enoyl-[acyl-carrier protein] => Decanoyl-ACP (n-C10:0ACP) + Nicotinamide adenine dinucleotide phosphate in the cytosol. Enoyl-[acyl-carrier-protein] reductase (NADPH) (n-C10:0) (EC 2.3.1.86), encoded by fabI.
- Trans-Dec-2-enoyl-[acyl-carrier protein] <=> Cis-dec-3-enoyl-[acyl-carrier protein] (n-C10:1) in the cytosol. Trans-2-decenoyl-ACP isomerase, encoded by fabZ.
- Cis-dec-3-enoyl-[acyl-carrier protein] (n-C10:1) + H+ + Malonyl-[acyl-carrier protein] => 3-oxo-cis-dodec-5-enoyl-[acyl-carrier protein] + Acyl carrier protein + CO2 in the cytosol. 3-oxoacyl-[acyl-carrier-protein] synthase (n-C12:1) (EC 2.3.1.41), encoded by GDIA_RS16530 or WP_012554938.1.
- 3-oxo-cis-dodec-5-enoyl-[acyl-carrier protein] + H+ + Nicotinamide adenine dinucleotide phosphate - reduced => (R)-3-hydroxy-cis-dodec-5-enoyl-[acyl-carrier protein] + Nicotinamide adenine dinucleotide phosphate in the cytosol. 3-oxoacyl-[acyl-carrier-protein] reductase (n-C12:1) (EC 1.1.1.100), encoded by WP_012553414.1 or GDIA_RS04940 or GDIA_RS11595 or fabG.
- (R)-3-hydroxy-cis-dodec-5-enoyl-[acyl-carrier protein] => H2O + Trans-3-cis-5-dodecenoyl-[acyl-carrier protein] in the cytosol. 3-hydroxyacyl-[acyl-carrier-protein] dehydratase (n-C12:1) (EC 4.2.1.61), encoded by fabZ.
- H+ + Nicotinamide adenine dinucleotide - reduced + Trans-3-cis-5-dodecenoyl-[acyl-carrier protein] => Cis-dodec-5-enoyl-[acyl-carrier protein] (n-C12:1) + Nicotinamide adenine dinucleotide in the cytosol. Enoyl-[acyl-carrier-protein] reductase (NADH) (n-C12:1) (EC 1.3.1.9), encoded by fabI.
- Cis-dodec-5-enoyl-[acyl-carrier protein] (n-C12:1) + H+ + Malonyl-[acyl-carrier protein] => 3-oxo-cis-myristol-7-eoyl-[acyl-carrier protein] + Acyl carrier protein + CO2 in the cytosol. 3-oxoacyl-[acyl-carrier-protein] synthase (n-C14:1) (EC 2.3.1.41), encoded by GDIA_RS16530 or WP_012554938.1.
- 3-oxo-cis-myristol-7-eoyl-[acyl-carrier protein] + H+ + Nicotinamide adenine dinucleotide phosphate - reduced => (R)-3-hydroxy-cis-myristol-7-eoyl-[acyl-carrier protein] + Nicotinamide adenine dinucleotide phosphate in the cytosol. 3-oxoacyl-[acyl-carrier-protein] reductase (n-C14:1) (EC 1.1.1.100), encoded by WP_012553414.1 or GDIA_RS04940 or GDIA_RS11595 or fabG.
- (R)-3-hydroxy-cis-myristol-7-eoyl-[acyl-carrier protein] => H2O + Trans-3-cis-7-myristoleoyl-[acyl-carrier protein] in the cytosol. 3-hydroxyacyl-[acyl-carrier-protein] dehydratase (n-C14:1) (EC 4.2.1.61), encoded by fabZ.
- H+ + Nicotinamide adenine dinucleotide - reduced + Trans-3-cis-7-myristoleoyl-[acyl-carrier protein] => Nicotinamide adenine dinucleotide + Cis-tetradec-7-enoyl-[acyl-carrier protein] (n-C14:1) in the cytosol. Enoyl-[acyl-carrier-protein] reductase (NADH) (n-C14:1) (EC 1.3.1.9), encoded by fabI.
- H+ + Malonyl-[acyl-carrier protein] + Cis-tetradec-7-enoyl-[acyl-carrier protein] (n-C14:1) => 3-oxo-cis-palm-9-eoyl-[acyl-carrier protein] + Acyl carrier protein + CO2 in the cytosol. 3-oxoacyl-[acyl-carrier-protein] synthase (n-C16:1) (EC 2.3.1.41), encoded by GDIA_RS16530 or WP_012554938.1.
- 3-oxo-cis-palm-9-eoyl-[acyl-carrier protein] + H+ + Nicotinamide adenine dinucleotide phosphate - reduced => (R)-3-hydroxy-cis-palm-9-eoyl-[acyl-carrier protein] + Nicotinamide adenine dinucleotide phosphate in the cytosol. 3-oxoacyl-[acyl-carrier-protein] reductase (n-C16:1) (EC 1.1.1.100), encoded by WP_012553414.1 or GDIA_RS04940 or GDIA_RS11595 or fabG.
- (R)-3-hydroxy-cis-palm-9-eoyl-[acyl-carrier protein] => H2O + Trans-3-cis-9-palmitoleoyl-[acyl-carrier protein] in the cytosol. 3-hydroxyacyl-[acyl-carrier-protein] dehydratase (n-C16:1) (EC 4.2.1.61), encoded by fabZ.
- H+ + Nicotinamide adenine dinucleotide - reduced + Trans-3-cis-9-palmitoleoyl-[acyl-carrier protein] => Cis-hexadec-9-enoyl-[acyl-carrier protein] (n-C16:1) + Nicotinamide adenine dinucleotide in the cytosol. Enoyl-[acyl-carrier-protein] reductase (NADH) (n-C16:1) (EC 1.3.1.9), encoded by fabI.
- H+ + Nicotinamide adenine dinucleotide phosphate - reduced + Trans-3-cis-9-palmitoleoyl-[acyl-carrier protein] => Cis-hexadec-9-enoyl-[acyl-carrier protein] (n-C16:1) + Nicotinamide adenine dinucleotide phosphate in the cytosol. Enoyl-[acyl-carrier-protein] reductase (NADPH) (n-C16:1) (EC 1.3.1.10), encoded by fabI.
- H+ + Nicotinamide adenine dinucleotide phosphate - reduced + Trans-3-cis-7-myristoleoyl-[acyl-carrier protein] => Nicotinamide adenine dinucleotide phosphate + Cis-tetradec-7-enoyl-[acyl-carrier protein] (n-C14:1) in the cytosol. Enoyl-[acyl-carrier-protein] reductase (NADPH) (n-C14:1) (EC 1.3.1.10), encoded by fabI.
- H+ + Nicotinamide adenine dinucleotide phosphate - reduced + Trans-3-cis-5-dodecenoyl-[acyl-carrier protein] => Cis-dodec-5-enoyl-[acyl-carrier protein] (n-C12:1) + Nicotinamide adenine dinucleotide phosphate in the cytosol. Enoyl-[acyl-carrier-protein] reductase (NADPH) (n-C12:1) (EC 1.3.1.10), encoded by fabI.
- H2O + Octanoyl-ACP (n-C8:0ACP) => Acyl carrier protein + H+ + Octanoate (n-C8:0) in the cytosol. Fatty-acyl-ACP hydrolase (EC 3.1.2.21), no gene assigned.
- H+ + Nicotinamide adenine dinucleotide phosphate - reduced + Trans-Oct-2-enoyl-[acyl-carrier protein] => Nicotinamide adenine dinucleotide phosphate + Octanoyl-ACP (n-C8:0ACP) in the cytosol. Enoyl-[acyl-carrier-protein] reductase (NADPH) (n-C8:0) (EC 2.3.1.86), encoded by fabI.
- H+ + Nicotinamide adenine dinucleotide phosphate - reduced + Trans-Hex-2-enoyl-[acyl-carrier protein] => Hexanoyl-ACP (n-C6:0ACP) + Nicotinamide adenine dinucleotide phosphate in the cytosol. Enoyl-[acyl-carrier-protein] reductase (NADPH) (n-C6:0) (EC 2.3.1.86), encoded by fabI.
- But-2-enoyl-[acyl-carrier protein] + H+ + Nicotinamide adenine dinucleotide phosphate - reduced => Butyryl-ACP (n-C4:0ACP) + Nicotinamide adenine dinucleotide phosphate in the cytosol. Enoyl-[acyl-carrier-protein] reductase (NADPH) (n-C4:0) (EC 2.3.1.86), encoded by fabI.
- 2 D-Alanine + ATP <=> ADP + D-Alanyl-D-alanine + H+ + Phosphate in the cytosol. D-alanine-D-alanine ligase (reversible) (EC 6.3.2.4), encoded by GDIA_RS15890.
- D-Alanyl-D-alanine + ATP + UDP-N-acetylmuramoyl-L-alanyl-D-gamma-glutamyl-meso-2,6-diaminopimelate => ADP + H+ + Phosphate + UDP-N-acetylmuramoyl-L-alanyl-D-glutamyl-meso-2,6-diaminopimeloyl-D-alanyl-D-alanine in the cytosol. UDP-N-acetylmuramoyl-L-alanyl-D-glutamyl-meso-2,6-diaminopimeloyl-D-alanyl-D-alanine synthetase (EC 6.3.2.10), encoded by GDIA_RS15925.
- Undecaprenyl phosphate + UDP-N-acetylmuramoyl-L-alanyl-D-glutamyl-meso-2,6-diaminopimeloyl-D-alanyl-D-alanine => Undecaprenyl-diphospho-N-acetylmuramoyl-L-alanyl-D-glutamyl-meso-2,6-diaminopimeloyl-D-alanyl-D-alanine + UMP in the cytosol. Phospho-N-acetylmuramoyl-pentapeptide-transferase (meso-2,6-diaminopimelate) (EC 2.7.8.13), encoded by mraY.
- UDP-N-acetyl-D-glucosamine + Undecaprenyl-diphospho-N-acetylmuramoyl-L-alanyl-D-glutamyl-meso-2,6-diaminopimeloyl-D-alanyl-D-alanine => H+ + Undecaprenyl-diphospho-N-acetylmuramoyl-(N-acetylglucosamine)-L-ala-D-glu-meso-2,6-diaminopimeloyl-D-ala-D-ala + UDP in the cytosol. UDP-N-acetylglucosamine-N-acetylmuramyl-(pentapeptide)pyrophosphoryl-undecaprenol N-acetylglucosamine transferase (EC 2.4.1.227), encoded by murG.
- Ethanolamine => Acetaldehyde + Ammonium in the cytosol. Ethanolamine ammonia-lyase (EC 4.3.1.7), encoded by eutC and WP_012222574.1.
- H2O + Tetradecanoyl-CoA (n-C14:0CoA) => Coenzyme A + H+ + Tetradecanoate (n-C14:0) in the cytosol. Fatty-acid-CoA thioesterase (tetradecanoate) (EC 3.1.2.2), encoded by WP_012222970.1.
- H2O + Stearoyl-CoA (n-C18:0CoA) => Coenzyme A + H+ + Octadecanoate (n-C18:0) in the cytosol. Fatty-acid-CoA thioesterase (octadecanoate) (EC 3.1.2.2), no gene assigned.
- ATP [cytosol] + Coenzyme A [cytosol] + Dodecanoate (n-C12:0) [periplasm] + H+ [periplasm] => AMP [cytosol] + Dodecanoyl-CoA (n-C12:0CoA) [cytosol] + H+ [cytosol] + Diphosphate [cytosol]. Fatty-acid-CoA ligase (dodecanoate transport via vectoral Co-A coupling), no gene assigned.
- ATP [cytosol] + Coenzyme A [cytosol] + H+ [periplasm] + Tetradecenoate (n-C14:1) [periplasm] => AMP [cytosol] + H+ [cytosol] + Diphosphate [cytosol] + Tetradecenoyl-CoA (n-C14:1CoA) [cytosol]. Fatty-acid-CoA ligase (tetradecenoate transport via vectoral Co-A coupling), no gene assigned.
- ATP [cytosol] + Coenzyme A [cytosol] + H+ [periplasm] + Hexadecanoate (n-C16:0) [periplasm] => AMP [cytosol] + H+ [cytosol] + Palmitoyl-CoA (n-C16:0CoA) [cytosol] + Diphosphate [cytosol]. Fatty-acid-CoA ligase (hexadecanoate transport via vectoral Co-A coupling), no gene assigned.
- H2O + Palmitoyl-CoA (n-C16:0CoA) => Coenzyme A + H+ + Hexadecanoate (n-C16:0) in the cytosol. Fatty-acid-CoA thioesterase (hexadecanoate) (EC 3.1.2.22), encoded by WP_012222970.1.
- ATP [cytosol] + Coenzyme A [cytosol] + H+ [periplasm] + Hexadecenoate (n-C16:1) [periplasm] => AMP [cytosol] + H+ [cytosol] + Hexadecenoyl-CoA (n-C16:1CoA) [cytosol] + Diphosphate [cytosol]. Fatty-acid-CoA ligase (hexadecenoate transport via vectoral Co-A coupling), no gene assigned.
- H2O + Hexadecenoyl-CoA (n-C16:1CoA) => Coenzyme A + H+ + Hexadecenoate (n-C16:1) in the cytosol. Fatty-acid-CoA thioesterase (hexadecenoate), encoded by WP_012222970.1.
- Acetyl-CoA + D-Glucosamine 1-phosphate => N-Acetyl-D-glucosamine 1-phosphate + Coenzyme A + H+ in the cytosol. Glucosamine-1-phosphate N-acetyltransferase (EC 2.3.1.157), encoded by glmU.
- N-Acetyl-D-glucosamine 1-phosphate + H+ + UTP => Diphosphate + UDP-N-acetyl-D-glucosamine in the cytosol. UDP-N-acetylglucosamine diphosphorylase (EC 2.7.7.23), encoded by glmU.
- Phosphoenolpyruvate + UDP-N-acetyl-D-glucosamine => Phosphate + UDP-N-acetyl-3-O-(1-carboxyvinyl)-D-glucosamine in the cytosol. UDP-N-acetylglucosamine 1-carboxyvinyltransferase (EC 2.5.1.7), encoded by murA.
- H+ + Nicotinamide adenine dinucleotide phosphate - reduced + UDP-N-acetyl-3-O-(1-carboxyvinyl)-D-glucosamine => Nicotinamide adenine dinucleotide phosphate + UDP-N-acetylmuramate in the cytosol. UDP-N-acetylenolpyruvoylglucosamine reductase (EC 1.3.1.98), encoded by murB.
- L-Alanine + ATP + UDP-N-acetylmuramate => ADP + H+ + Phosphate + UDP-N-acetylmuramoyl-L-alanine in the cytosol. UDP-N-acetylmuramoyl-L-alanine synthetase (EC 6.3.2.8), encoded by murC.
- ATP + D-Glutamate + UDP-N-acetylmuramoyl-L-alanine => ADP + H+ + Phosphate + UDP-N-acetylmuramoyl-L-alanyl-D-glutamate in the cytosol. UDP-N-acetylmuramoyl-L-alanyl-D-glutamate synthetase (EC 6.3.2.9), encoded by murD.
- Meso-2,6-Diaminoheptanedioate + ATP + UDP-N-acetylmuramoyl-L-alanyl-D-glutamate => ADP + H+ + Phosphate + UDP-N-acetylmuramoyl-L-alanyl-D-gamma-glutamyl-meso-2,6-diaminopimelate in the cytosol. UDP-N-acetylmuramoyl-L-alanyl-D-glutamyl-meso-2,6-diaminopimelate synthetase (EC 6.3.2.13), encoded by GDIA_RS15930.
- CTP + D-Glucose 1-phosphate + H+ <=> Diphosphate + CDP-glucose in the cytosol. Alpha-D-glucose cytidylyltransferase (EC 2.7.7.33), no gene assigned.
- CDP-glucose => H2O + CDP-4-dehydro-6-deoxy-D-glucose in the cytosol. CDP glucose 4 6 dehydratase (EC 4.2.1.45), no gene assigned.
- H+ + Nicotinamide adenine dinucleotide - reduced + CDP-4-dehydro-6-deoxy-D-glucose => H2O + Nicotinamide adenine dinucleotide + CDP-4-dehydro-3-6-dideoxy-D-glucose in the cytosol. CDP 4 dehydro 6 deoxyglucose reductase, no gene assigned.
- H+ + Nicotinamide adenine dinucleotide - reduced + CDP-4-dehydro-3-6-dideoxy-D-glucose => Nicotinamide adenine dinucleotide + CDP-abequose in the cytosol. CDP abequose synthase, no gene assigned.
- CDP-abequose + Undecaprenyl diphosphate galactose-rhamnose-mannose => CDP + H+ + Undecaprenyl diphosphate galactose-rhamnose-mannose-abequose in the cytosol. Abequosyl transferase, no gene assigned.
- Acetyl-CoA + Undecaprenyl diphosphate galactose-rhamnose-mannose-abequose => Coenzyme A + Undecaprenyl diphosphate galactose-rhamnose-mannose-abequose-acetyl in the cytosol. O-antigen Acetyl-Transferase, no gene assigned.
- DTTP + D-Glucose 1-phosphate + H+ => DTDPglucose + Diphosphate in the cytosol. Glucose-1-phosphate thymidylyltransferase (EC 2.7.7.24), encoded by rfbA or rfbA.
- DTDPglucose => DTDP-4-dehydro-6-deoxy-D-glucose + H2O in the cytosol. DTDPglucose 4,6-dehydratase (EC 4.2.1.46), encoded by rfbB or GDIA_RS15725.
- DTDP-4-dehydro-6-deoxy-D-glucose => DTDP-4-dehydro-6-deoxy-L-mannose in the cytosol. DTDP-4-dehydrorhamnose 3,5-epimerase (EC 5.1.3.13), encoded by rfbC.
- DTDP-4-dehydro-6-deoxy-L-mannose + H+ + Nicotinamide adenine dinucleotide phosphate - reduced => DTDP-L-rhamnose + Nicotinamide adenine dinucleotide phosphate in the cytosol. DTDP-4-dehydrorhamnose reductase (EC 1.1.1.133), encoded by rfbD.
- DTDP-L-rhamnose + Undecaprenyl diphosphate galactose => DTDP + H+ + Undecaprenyl diphosphate galactose-rhamnose in the cytosol. Rhamnosyl transferase, no gene assigned.
- GDP-D-mannose + Undecaprenyl diphosphate galactose-rhamnose => GDP + H+ + Undecaprenyl diphosphate galactose-rhamnose-mannose in the cytosol. Mannosyl transferase, no gene assigned.
- D-Glucose 1-phosphate + H+ + UTP => Diphosphate + UDPglucose in the cytosol. UTP-glucose-1-phosphate uridylyltransferase (irreversible) (EC 2.7.7.9), encoded by galU or GDIA_RS06460.
- H2O + 2 Nicotinamide adenine dinucleotide + UDPglucose => 3 H+ + 2 Nicotinamide adenine dinucleotide - reduced + UDP-D-glucuronate in the cytosol. UDPglucose 6-dehydrogenase (EC 1.1.1.22), encoded by WP_043459175.1.
- D-Fructose 6-phosphate + L-Glutamine => D-Glucosamine 6-phosphate + L-Glutamate in the cytosol. Glutamine-fructose-6-phosphate transaminase (EC 2.6.1.16), encoded by glmS.
- D-Glucosamine 1-phosphate <=> D-Glucosamine 6-phosphate in the cytosol. Phosphoglucosamine mutase (EC 5.4.2.10), encoded by glmM or pgm.
- D-Glutamate <=> L-Glutamate in the cytosol. Glutamate racemase (EC 5.1.1.3), encoded by GDIA_RS00285.
- GDP + H+ + D-Mannose 1-phosphate => GDP-D-mannose + Phosphate in the cytosol. Mannose-1-phosphate guanylyltransferase (GDP) (EC 2.7.7.22), encoded by GDIA_RS06870 or GDIA_RS05875.
- H2O + Two disacharide linked murein units, pentapeptide crosslinked tetrapeptide (A2pm->D-ala) (middle of chain) => D-Alanine + Two disacharide linked murein units, tetrapeptide corsslinked tetrapeptide (A2pm->D-ala) (middle of chain) in the extracellular space. Murein D,D-carboxypeptidase (murein5px4p) (periplasm) (EC 3.4.16.4), encoded by GDIA_RS14580.
- H2O + Three disacharide linked murein units (pentapeptide crosslinked tetrapeptide (A2pm->D-ala) tetrapeptide corsslinked tetrapeptide (A2pm->D-ala)) (middle of chain) => D-Alanine + Three disacharide linked murein units (tetrapeptide crosslinked tetrapeptide (A2pm->D-ala) & tetrapeptide corsslinked tetrapeptide (A2pm->D-ala)) (middle of chain) in the extracellular space. Murein D,D-carboxypeptidase (murein5px4px4p) (periplasm) (EC 3.4.16.4), encoded by GDIA_RS14580.
- H2O + Two linked disacharide pentapeptide murein units (uncrosslinked, middle of chain) => D-Alanine + Two linked disacharide pentapeptide and tetrapeptide murein units (uncrosslinked, middle of chain) in the extracellular space. Murein D,D-carboxypeptidase (murein5p5p) (periplasm) (EC 3.4.16.4), encoded by GDIA_RS14580.
- H2O + Two linked disacharide pentapeptide and tetrapeptide murein units (uncrosslinked, middle of chain) => D-Alanine + Two linked disacharide tetrapeptide murein units (uncrosslinked, middle of chain) in the extracellular space. Murein D,D-carboxypeptidase (murein5p4p) (periplasm) (EC 3.4.16.4), encoded by GDIA_RS14580.
- H2O + Two linked disacharide pentapeptide and tripeptide murein units (uncrosslinked, middle of chain) => D-Alanine + Two linked disacharide tetrapeptide and tripeptide murein units (uncrosslinked, middle of chain) in the extracellular space. Murein D,D-carboxypeptidase (murein5p3p) (periplasm) (EC 3.4.16.4), encoded by GDIA_RS14580.
- H2O + 1D-myo-Inositol 1-phosphate => Myo-Inositol + Phosphate in the cytosol. Myo-inositol 1-phosphatase (EC 3.1.3.25), encoded by GDIA_RS17155 or GDIA_RS02425 or GDIA_RS07495.
- H2O + Undecaprenyl diphosphate => H+ + Phosphate + Undecaprenyl phosphate in the cytosol. Undecaprenyl-diphosphatase, encoded by GDIA_RS00110.
- 2 H+ + Undecaprenyl phosphate + UDPgalactose => UMP + Undecaprenyl diphosphate galactose in the cytosol. Undecaprenol-phosphate galactosephosphotransferase, no gene assigned.
- Undecaprenyl phosphate + Uridine 5''-diphospho-{beta}-4-deoxy-4-amino-L-arabinose => Undecaprenyl phosphate-4-amino-4-deoxy-L-arabinose + UDP in the cytosol. Undecaprenyl phosphate 4-amino-4-deoxy L-arabinose synthase, encoded by GDIA_RS03670.

Genes: fabZ, WP_012553414.1, GDIA_RS04940, GDIA_RS11595, fabG, GDIA_RS16530, WP_012554938.1, GDIA_RS15890, fabI, eutC, WP_012222574.1, WP_012222970.1, glmU, rfbA, galU, GDIA_RS06460, glmS, GDIA_RS00285, GDIA_RS06870, GDIA_RS05875, GDIA_RS14580, GDIA_RS17155, GDIA_RS02425, GDIA_RS07495, mraY, glmM, pgm, rfbC, rfbD, rfbB, GDIA_RS15725, GDIA_RS15930, murA, murG, murD, murC, murB, GDIA_RS00110, WP_043459175.1, GDIA_RS15925, GDIA_RS03670